Organism: Brenneria alni. Proteins placed by automatic annotation (unreviewed entries).

Sub-pathway: CDP-diacylglycerol from sn-glycerol 3-phosphate
Step 1 of 3: glycerol-3-phosphate 1-O-acyltransferase (EC 2.3.1.15). Genes: plsB (BIY29_15055, A0A421DKY6)
  sn-glycerol 3-phosphate + an acyl-CoA = a 1-acyl-sn-glycero-3-phosphate + CoA [RHEA:15325]
Step 2 of 3: 1-acylglycerol-3-phosphate O-acyltransferase (EC 2.3.1.51). Genes: BIY29_02820 (A0A421DT41)
  a 1-acyl-sn-glycero-3-phosphate + an acyl-CoA = a 1,2-diacyl-sn-glycero-3-phosphate + CoA [RHEA:19709]
Step 3 of 3: phosphatidate cytidylyltransferase (EC 2.7.7.41). Genes: BIY29_06515 (A0A421DQX2)
  a 1,2-diacyl-sn-glycero-3-phosphate + CTP + H(+) = a CDP-1,2-diacyl-sn-glycerol + diphosphate [RHEA:16229]

Pathway: CDP-diacylglycerol biosynthesis (phospholipid metabolism) in Brenneria alni.
